AGORA2 Bacteroides cellulosilyticus ERR2230100: Lipopolysaccharide biosynthesis
Organism: Bacteroides cellulosilyticus ERR2230100
30 reactions and 12 genes.

reaction | equation | compartment | EC | gene rule | PMID
KDOPSr: 3-deoxy-D-manno-octulosonic-acid 8-phosphate synthease, reversible | D-Arabinose 5-phosphate + Water + Phosphoenolpyruvate <-> 3-Deoxy-D-manno-octulosonate 8-phosphate + hydrogenphosphate | cytosol | 2.5.1.55 | ERR2230100.contigs.RAST.CDS.3239 | -
KDOPP: 3-deoxy-manno-octulosonate-8-phosphatase | Water + 3-Deoxy-D-manno-octulosonate 8-phosphate -> 3-Deoxy-D-manno-2-octulosonate + hydrogenphosphate | cytosol | 3.1.3.45 | ERR2230100.contigs.RAST.CDS.919 or ERR2230100.contigs.RAST.CDS.1430 | -
KDOCT2: 3-deoxy-manno-octulosonate cytidylyltransferase | CTP + 3-Deoxy-D-manno-2-octulosonate -> CMP-3-deoxy-D-manno-octulosonate + Diphosphate | cytosol | 2.7.7.38 | ERR2230100.contigs.RAST.CDS.5663 | -
CDOSKT: 3-deoxy-D-manno-octulosonic acid transferase | CMP-3-deoxy-D-manno-octulosonate + KDO-lipid IV(A) <-> CMP + proton + KDO(2)-lipid IV(A) | cytosol | 2.4.99.13 | ERR2230100.contigs.RAST.CDS.4089 | -
EDTXS1: Endotoxin Synthesis (lauroyl transferase) | Dodecanoyl-ACP (n-C12:0ACP) + KDO(2)-lipid IV(A) -> acyl carrier protein + KDO(2)-lipid IV(A) with laurate | cytosol | 2.3.1.- | ERR2230100.contigs.RAST.CDS.2955 | -
EDTXS2: Endotoxin Synthesis (myristoyl transferase) | KDO(2)-lipid IV(A) with laurate + Myristoyl-ACP (n-C14:0ACP) -> acyl carrier protein + KDO(2)-lipid (A) | cytosol | 2.3.1.- | - | -
HEPT1: heptosyltransferase I (LPS core synthesis) | ADP-L-glycero-D-manno-heptose + KDO(2)-lipid (A) -> ADP + proton + heptosyl-kdo2-lipidA | cytosol | 2.4.1.- | - | -
HEPT2: heptosyltransferase II (LPS core synthesis) | ADP-L-glycero-D-manno-heptose + heptosyl-kdo2-lipidA -> ADP + proton + heptosyl-heptosyl-kdo2-lipidA | cytosol | 2.4.1.- | - | -
HEPK1: LPS heptose kinase I (LPS core synthesis) | ATP + heptosyl-heptosyl-kdo2-lipidA -> ADP + proton + phospho-heptosyl-heptosyl-kdo2-lipidA | cytosol | 2.7.1.166 | - | -
HEPT3: heptosyltransferase III (LPS core synthesis) | ADP-L-glycero-D-manno-heptose + phospho-heptosyl-heptosyl-kdo2-lipidA -> ADP + proton + heptosyl-phospho-heptosyl-heptosyl-kdo2-lipidA | cytosol | 2.4.1.- | - | -
HEPK2: LPS heptose kinase II (LPS core synthesis) | ATP + heptosyl-phospho-heptosyl-heptosyl-kdo2-lipidA -> ADP + proton + phospho-heptosyl-phospho-heptosyl-heptosyl-kdo2-lipidA | cytosol | 2.7.1.167 | - | -
MOAT3C: 3-deoxy-D-manno-octulosonic acid transferase III (LPS core biosynthesis) | CMP-3-deoxy-D-manno-octulosonate + phospho-heptosyl-phospho-heptosyl-heptosyl-kdo2-lipidA -> CMP + proton + kdo-phospho-heptosyl-phospho-heptosyl-heptosyl-kdo2-lipidA | cytosol | 2.4.99.12 | - | -
RHAT1: rhamnosyltransferase I (LPS core biosynthesis) | dTDP-L-rhamnose + kdo-phospho-heptosyl-phospho-heptosyl-heptosyl-kdo2-lipidA -> dTDP + proton + inner core oligosaccharide lipid A (E coli) | cytosol | 2.4.1.- | - | -
GLCTR1: glucosyltransferase I (LPS core synthesis) | inner core oligosaccharide lipid A (E coli) + UDPglucose -> glucosyl-inner core oligosaccharide lipid A + proton + UDP | cytosol | 2.4.1.- | - | -
GALT1: galactosyltransferase I (LPS core synthesis) | glucosyl-inner core oligosaccharide lipid A + UDPglucose -> galactosyl-glucosyl-inner core oligosaccharide lipid A + proton + UDP | cytosol | 2.4.1.- | - | -
GLCTR2: glucosyltransferase II (LPS core synthesis) | galactosyl-glucosyl-inner core oligosaccharide lipid A + UDPglucose -> glucosyl-galactosyl-glucosyl-inner core oligosaccharide lipid A + proton + UDP | cytosol | 2.4.1.- | - | -
GLCTR3: glucosyltransferase III (LPS core synthesis) | glucosyl-galactosyl-glucosyl-inner core oligosaccharide lipid A + UDPglucose -> glucosyl-glucosyl-galactosyl-glucosyl-inner core oligosaccharide lipid A + proton + UDP | cytosol | 2.4.1.- | - | -
HEPT4: heptosyltransferase IV (LPS core synthesis) | ADP-L-glycero-D-manno-heptose + glucosyl-glucosyl-galactosyl-glucosyl-inner core oligosaccharide lipid A -> ADP + core oligosaccharide lipid A + proton | cytosol | 2.4.1.56 | - | -
MOAT: 3-deoxy-D-manno-octulosonic acid transferase | CMP-3-deoxy-D-manno-octulosonate + 2,3,23-Tetrakis(beta-hydroxymyristoyl)-D-glucosaminyl-1,6-beta-D-glucosamine 1,4-bisphosphate -> CMP + proton + KDO-lipid IV(A) | cytosol | 2.4.99.12 | ERR2230100.contigs.RAST.CDS.4089 | -
S7PIr: sedoheptulose 7-phosphate isomerase (reversible) | Sedoheptulose 7-phosphate <-> D-Glycero-D-manno-heptose 7-phosphate | cytosol | 5.3.1.- | - | -
GMHEPK: D-glycero-D-manno-heptose 7-phosphate kinase | ATP + D-Glycero-D-manno-heptose 7-phosphate -> ADP + D-Glycero-D-manno-heptose 1,7-bisphosphate + proton | cytosol | 2.7.1.167, 2.7.7.70 | - | -
GMHEPPA: D-glycero-D-manno-heptose 1,7-bisphosphate phosphatase | D-Glycero-D-manno-heptose 1,7-bisphosphate + Water -> D-Glycero-D-manno-heptose 1-phosphate + hydrogenphosphate | cytosol | 3.1.3.82, 3.1.3.83 | - | -
GMHEPAT: D-glycero-D-manno-hepose 1-phosphate adenyltransferase | ATP + D-Glycero-D-manno-heptose 1-phosphate + proton -> ADP-D-glycero-D-manno-heptose + Diphosphate | cytosol | 2.7.1.167, 2.7.7.70 | - | -
AGMHE: ADP-D-glycero-D-manno-heptose epimerase | ADP-D-glycero-D-manno-heptose -> ADP-L-glycero-D-manno-heptose | cytosol | 5.1.3.20 | - | -
TDPDRRr: dTDP-4-dehydrorhamnose reductase, reversible | dTDP-4-dehydro-6-deoxy-L-mannose(2-) + proton + Nicotinamide adenine dinucleotide phosphate - reduced <-> dTDP-L-rhamnose + Nicotinamide adenine dinucleotide phosphate | cytosol | 1.1.1.133 | ERR2230100.contigs.RAST.CDS.5687 or ERR2230100.contigs.RAST.CDS.1273 | -
UHGADA: UDP-3-O-acetylglucosamine deacetylase | Water + UDP-3-O-(3-hydroxytetradecanoyl)-N-acetylglucosamine -> Acetate + UDP-3-O-(3-hydroxytetradecanoyl)-D-glucosamine | cytosol | 3.5.1.108 | - | -
U23GAAT: UDP-3-O-(3-hydroxymyristoyl)glucosamine acyltransferase | (R)-3-Hydroxytetradecanoyl-[acyl-carrier protein] + UDP-3-O-(3-hydroxytetradecanoyl)-D-glucosamine -> acyl carrier protein + proton + UDP-2,3-bis(3-hydroxytetradecanoyl)glucosamine | cytosol | 2.3.1.191 | ERR2230100.contigs.RAST.CDS.3356 | -
LPADSS: Lipid A disaccaride synthase | 2,3-Bis(3-hydroxytetradecanoyl)-beta-D-glucosaminyl 1-phosphate + UDP-2,3-bis(3-hydroxytetradecanoyl)glucosamine -> proton + Lipid A Disaccharide + UDP | cytosol | 2.4.1.182 | ERR2230100.contigs.RAST.CDS.2826 | -
TDSK: Tetraacyldisaccharide 4kinase | ATP + Lipid A Disaccharide -> ADP + proton + 2,3,23-Tetrakis(beta-hydroxymyristoyl)-D-glucosaminyl-1,6-beta-D-glucosamine 1,4-bisphosphate | cytosol | 2.7.1.130 | ERR2230100.contigs.RAST.CDS.824 | -
USHD: UDP-sugar hydrolase | Water + UDP-2,3-bis(3-hydroxytetradecanoyl)glucosamine -> 2 proton + 2,3-Bis(3-hydroxytetradecanoyl)-beta-D-glucosaminyl 1-phosphate + UMP | cytosol | 3.6.1.45 | ERR2230100.contigs.RAST.CDS.5067 | -